1,2-propanediol biosynthesis from lactate (engineered) in Hypericibacter adhaerens
Subsystem of Hypericibacter-adhaerens (paromita98/RECONSTRUCTION-OF-GENOME-SCALE-METABOLIC-MODEL), a genome-scale metabolic model of Hypericibacter adhaerens. It holds 6 reactions and 3 genes.

- Propionate + Lactoyl-CoA ⇌ H+ + L-Lactate + Propionyl-CoA in the cytosol. lactoyl-CoA:propanoate CoA-transferase (EC 2.8.3.1), no gene assigned.
- Acetyl-CoA + Propionate ⇌ Acetate + Propionyl-CoA in the cytosol. Acetyl-CoA:propanoate CoA-transferase (EC 2.8.3.1), no gene assigned.
- Acetate + Lactoyl-CoA ⇌ H+ + L-Lactate + Acetyl-CoA in the cytosol. rxn03798 (EC 2.8.3.1), no gene assigned.
- NADP + 1,2-Propanediol ⇌ H+ + NADPH + L-Lactaldehyde in the cytosol. Propane-1,2-diol:NADP+ oxidoreductase (EC 1.1.1.55), encoded by NZ_CP042582_1_2697310_2696267.
- NADP + (2S)-propane-1,2-diol ⇌ H+ + NADPH + L-Lactaldehyde in the cytosol. Propane-1,2-diol:NAD+ 1-oxidoreductase (EC 1.1.1.55), encoded by NZ_CP042582_1_2697310_2696267 or NZ_CP042582_1_4538686_4539510 or NZ_CP042582_1_4682220_4681402.
- NADP + 1,2-Propanediol ⇌ H+ + NADPH + Lactaldehyde in the cytosol. Propane-1,2-diol:NAD+ 1-oxidoreductase (EC 1.1.1.55), encoded by NZ_CP042582_1_2697310_2696267 or NZ_CP042582_1_4538686_4539510 or NZ_CP042582_1_4682220_4681402.

Genes: NZ_CP042582_1_2697310_2696267, NZ_CP042582_1_4538686_4539510, NZ_CP042582_1_4682220_4681402